Organism: Marchantia polymorpha
Source: MapMan bin assignment (PLAZA 5.0)

Genes assigned to this bin (1):
- Mapoly0014s0099

MapMan bin: Cell cycle organisation > mitosis and meiosis > sister chromatid separation > cohesin establishment > cohesin cofactor (WAPL)
Identifier: 13.3.4.3.1
Parent bin: Cell cycle organisation > mitosis and meiosis > sister chromatid separation > cohesin establishment
